# Alanine, aspartate and glutamate metabolism - Kitasatospora hibisci
KEGG pathway knb00250
Organism: Kitasatospora hibisci (Prokaryotes > Bacteria > Actinomycetota > Kitasatospora)
Genes are placed on KEGG's reference pathway by orthology. The organism may not use every step.
Only part of this genome's gene assignments is listed here.
Class: Metabolism > Amino acid metabolism

[Reactions]
4-Aminobutanoate <=> Succinate semialdehyde. 4-Aminobutanoate + 2-Oxoglutarate <=> Succinate semialdehyde + L-Glutamate (R01648, EC 2.6.1.19). Catalysed by 4-aminobutyrate aminotransferase / (S)-3-amino-2-methylpropionate transaminase / 5-aminovalerate transaminase: gabT (ACF9IK_23800).
L-Glutamate <=> Ammonia + 2-Oxoglutarate. L-Glutamate + NAD+ + H2O <=> 2-Oxoglutarate + Ammonia + NADH + H+ (R00243, EC 1.4.1.3). Catalysed by glutamate dehydrogenase (NAD(P)+): ACF9IK_01550, ACF9IK_36790.
L-Glutamate <=> Ammonia + 2-Oxoglutarate. L-Glutamate + NADP+ + H2O <=> 2-Oxoglutarate + Ammonia + NADPH + H+ (R00248, EC 1.4.1.13, 1.4.1.3). Catalysed by glutamate dehydrogenase (NAD(P)+): ACF9IK_01550, ACF9IK_36790; glutamate synthase (NADPH) large chain: gltB (ACF9IK_26490).
L-Glutamine + 2-Oxoglutarate => L-Glutamate. 2 L-Glutamate + NADP+ <=> L-Glutamine + 2-Oxoglutarate + NADPH + H+ (R00114, EC 1.4.1.13). Catalysed by glutamate synthase (NADPH) large chain: gltB.
L-Glutamine => Ammonia + L-Glutamate. L-Glutamine + H2O <=> L-Glutamate + Ammonia (R00256, EC 3.5.1.2, 6.3.5.5). Catalysed by carbamoyl-phosphate synthase large subunit: carB (ACF9IK_28745); carbamoyl-phosphate synthase small subunit: carA (ACF9IK_28740); phosphoribosylformylglycinamidine synthase subunit PurQ / glutaminase: purQ (ACF9IK_18030).
L-Glutamine => Carbamoyl phosphate. 2 ATP + L-Glutamine + HCO3- + H2O <=> 2 ADP + Orthophosphate + L-Glutamate + Carbamoyl phosphate (R00575, EC 6.3.5.5). Catalysed by carbamoyl-phosphate synthase large subunit: carB; carbamoyl-phosphate synthase small subunit: carA.
L-Glutamine => 5-Phosphoribosylamine. 5-Phosphoribosylamine + Diphosphate + L-Glutamate <=> L-Glutamine + 5-Phospho-alpha-D-ribose 1-diphosphate + H2O (R01072, EC 2.4.2.14). Catalysed by amidophosphoribosyltransferase: purF (ACF9IK_16520).
(S)-1-Pyrroline-5-carboxylate <=> L-Glutamate. (S)-1-Pyrroline-5-carboxylate + NAD+ + 2 H2O <=> L-Glutamate + NADH + H+ (R00707, EC 1.2.1.88). Catalysed by 1-pyrroline-5-carboxylate dehydrogenase: pruA (ACF9IK_10390), pruA (ACF9IK_22775).
(S)-1-Pyrroline-5-carboxylate <=> L-Glutamate. (S)-1-Pyrroline-5-carboxylate + NADP+ + 2 H2O <=> L-Glutamate + NADPH + H+ (R00708, EC 1.2.1.88). Catalysed by 1-pyrroline-5-carboxylate dehydrogenase: pruA.
L-Alanine <=> Pyruvate. L-Alanine + 2-Oxoglutarate <=> Pyruvate + L-Glutamate (R00258, EC 2.6.1.2). Catalysed by alanine-synthesizing transaminase: ACF9IK_14185.
Pyruvate => L-Alanine. L-Alanine + NAD+ + H2O <=> Pyruvate + Ammonia + NADH + H+ (R00396, EC 1.4.1.1). Catalysed by alanine dehydrogenase: ald (ACF9IK_09660).
L-Aspartate <=> Oxaloacetate. L-Aspartate + 2-Oxoglutarate <=> Oxaloacetate + L-Glutamate (R00355, EC 2.6.1.1). Catalysed by aspartate aminotransferase: ACF9IK_01530, ACF9IK_21310.
L-Aspartate <=> L-Asparagine. ATP + L-Aspartate + L-Glutamine + H2O <=> AMP + Diphosphate + L-Asparagine + L-Glutamate (R00578, EC 6.3.5.4). Catalysed by asparagine synthase (glutamine-hydrolysing): asnB (ACF9IK_04720), asnB (ACF9IK_05415).
N6-(1,2-Dicarboxyethyl)-AMP => Fumarate. N6-(1,2-Dicarboxyethyl)-AMP <=> Fumarate + AMP (R01083, EC 4.3.2.2). Catalysed by adenylosuccinate lyase: purB (ACF9IK_06010).
N-(L-Arginino)succinate => Fumarate. N-(L-Arginino)succinate <=> Fumarate + L-Arginine (R01086, EC 4.3.2.1). Catalysed by argininosuccinate lyase: argH (ACF9IK_28275).
